Minicystis-rosea (paromita98/RECONSTRUCTION-OF-GENOME-SCALE-METABOLIC-MODEL): heptadecane biosynthesis
Organism: Minicystis rosea
4 reactions.

1. myristate-[acyl-carrier-protein] ligase (rxn08014_c0), EC 6.2.1.20
   ATP + ACP + Myristic acid → H+ + AMP + PPi + Myristoyl-ACP  (cytosol)

2. laurate-[acyl-carrier-protein] ligase (rxn08020_c0), EC 6.2.1.20
   ATP + ACP + ddca → H+ + AMP + PPi + Dodecanoyl-ACP  (cytosol)

3. acyl-[acyl-carrier-protein] synthetase  (n-C10:0) (rxn08021_c0), EC 6.2.1.20
   ATP + ACP + Decanoate → H+ + AMP + PPi + Decanoyl-ACP  (cytosol)

4. acyl-[acyl-carrier-protein] synthetase  (n-C8:0) (rxn08022_c0), EC 6.2.1.20
   ATP + ACP + octanoate → H+ + AMP + PPi + Octanoyl-ACP  (cytosol)